Protein translocation > nucleus > nucleocytoplasmic transport > nuclear pore complex (NPC) > cytoplasmic filaments > nucleoporin (NUP214)
Quercus lobata, MapMan bin assignment (PLAZA 5.0)

Identifier: 23.5.1.1.7.1
Parent bin: Protein translocation > nucleus > nucleocytoplasmic transport > nuclear pore complex (NPC) > cytoplasmic filaments

Genes assigned to this bin (4):
LOC115976917 QL01p007875 QL01p007891 QL01p007909
